L-histidine biosynthesis in Enterovirga aerilata

Class: Amino-acid biosynthesis. Proteins placed by automatic annotation (unreviewed entries).

Sub-pathway: L-histidine from 5-phospho-alpha-D-ribose 1-diphosphate
Step 1 of 9: ATP phosphoribosyltransferase (EC 2.4.2.17). Genes: HJG44_07090 (A0A849I7W9)
  1-(5-phospho-beta-D-ribosyl)-ATP + diphosphate = 5-phospho-alpha-D-ribose 1-diphosphate + ATP [RHEA:18473]
Step 2 of 9: phosphoribosyl-ATP diphosphatase (EC 3.6.1.31). Genes: hisE (HJG44_01295, A0A849I0W3)
  1-(5-phospho-beta-D-ribosyl)-ATP + H2O = 1-(5-phospho-beta-D-ribosyl)-5'-AMP + diphosphate + H(+) [RHEA:22828]
Step 3 of 9: phosphoribosyl-AMP cyclohydrolase (EC 3.5.4.19); phosphoribosyl-ATP diphosphatase (EC 3.6.1.31). Genes: hisI (HJG44_12835, A0A849IBB2)
  1-(5-phospho-beta-D-ribosyl)-5'-AMP + H2O = 1-(5-phospho-beta-D-ribosyl)-5-[(5-phospho-beta-D-ribosylamino)methylideneamino]imidazole-4-carboxamide [RHEA:20049]
  1-(5-phospho-beta-D-ribosyl)-ATP + H2O = 1-(5-phospho-beta-D-ribosyl)-5'-AMP + diphosphate + H(+) [RHEA:22828]
Step 4 of 9: 1-(5-phosphoribosyl)-5-[(5-phosphoribosylamino)methylideneamino]imidazole-4-carboxamide isomerase (EC 5.3.1.16). Genes: hisA (HJG44_01280, A0A849I113)
  1-(5-phospho-beta-D-ribosyl)-5-[(5-phospho-beta-D-ribosylamino)methylideneamino]imidazole-4-carboxamide = 5-[(5-phospho-1-deoxy-D-ribulos-1-ylimino)methylamino]-1-(5-phospho-beta-D-ribosyl)imidazole-4-carboxamide [RHEA:15469]
Step 5 of 9: imidazole glycerol-phosphate synthase (EC 4.3.2.10). Genes: hisF (HJG44_01290, A0A849I4H1)
  5-[(5-phospho-1-deoxy-D-ribulos-1-ylimino)methylamino]-1-(5-phospho-beta-D-ribosyl)imidazole-4-carboxamide + L-glutamine = D-erythro-1-(imidazol-4-yl)glycerol 3-phosphate + 5-amino-1-(5-phospho-beta-D-ribosyl)imidazole-4-carboxamide + L-glutamate + H(+) [RHEA:24793]
Step 5 of 9: imidazole glycerol-phosphate synthase (EC 4.3.2.10); glutaminase (EC 3.5.1.2). Genes: hisH (HJG44_01275, A0A849I4P0)
  5-[(5-phospho-1-deoxy-D-ribulos-1-ylimino)methylamino]-1-(5-phospho-beta-D-ribosyl)imidazole-4-carboxamide + L-glutamine = D-erythro-1-(imidazol-4-yl)glycerol 3-phosphate + 5-amino-1-(5-phospho-beta-D-ribosyl)imidazole-4-carboxamide + L-glutamate + H(+) [RHEA:24793]
  L-glutamine + H2O = L-glutamate + NH4(+) [RHEA:15889]
Step 6 of 9: imidazoleglycerol-phosphate dehydratase (EC 4.2.1.19). Genes: hisB (HJG44_01265, A0A849I3S9)
  D-erythro-1-(imidazol-4-yl)glycerol 3-phosphate = 3-(imidazol-4-yl)-2-oxopropyl phosphate + H2O [RHEA:11040]
Step 7 of 9: histidinol-phosphate transaminase (EC 2.6.1.9). Genes: hisC (HJG44_03025, A0A849I1Z7)
  L-histidinol phosphate + 2-oxoglutarate = 3-(imidazol-4-yl)-2-oxopropyl phosphate + L-glutamate [RHEA:23744]
Step 9 of 9: histidinol dehydrogenase (EC 1.1.1.23). Genes: hisD (HJG44_19775, A0A849IKX6)
  L-histidinol + 2 NAD(+) + H2O = L-histidine + 2 NADH + 3 H(+) [RHEA:20641]
